One subsystem of ecModel_batch (Yeast-Species-GEMs, ec_Lachancea_thermotolerans_GEM), a genome-scale metabolic model of Lachancea thermotolerans: 906 reactions and 38 genes (part 6 of 8).

reaction | equation | compartment | EC | gene rule | PMID
MLCL (1-16:1, 2-18:1, 4-16:1):PC (1-16:1, 2-16:1) acyltransferase, mitochondrial membrane (reversible) | cardiolipin (1-16:1, 2-18:1, 3-16:1, 4-16:1) + 1-acylglycerophosphocholine (16:1) => monolysocardiolipin (1-16:1, 2-18:1, 4-16:1) + phosphatidylcholine (1-16:1, 2-16:1) | mitochondrial membrane | 2.3.1.23 | TAZ1 [C5DJ90_LACTC] | -
MLCL (1-16:1, 2-18:1, 4-16:1):PC (1-18:0, 2-16:1) acyltransferase, mitochondrial membrane | monolysocardiolipin (1-16:1, 2-18:1, 4-16:1) + phosphatidylcholine (1-18:0, 2-16:1) => cardiolipin (1-16:1, 2-18:1, 3-16:1, 4-16:1) + 1-acylglycerophosphocholine (18:0) | mitochondrial membrane | 2.3.1.23 | TAZ1 [C5DJ90_LACTC] | -
MLCL (1-16:1, 2-18:1, 4-16:1):PC (1-18:0, 2-16:1) acyltransferase, mitochondrial membrane (reversible) | cardiolipin (1-16:1, 2-18:1, 3-16:1, 4-16:1) + 1-acylglycerophosphocholine (18:0) => monolysocardiolipin (1-16:1, 2-18:1, 4-16:1) + phosphatidylcholine (1-18:0, 2-16:1) | mitochondrial membrane | 2.3.1.23 | TAZ1 [C5DJ90_LACTC] | -
MLCL (1-16:1, 2-18:1, 4-16:1):PC (1-18:1, 2-16:1) acyltransferase, mitochondrial membrane | monolysocardiolipin (1-16:1, 2-18:1, 4-16:1) + phosphatidylcholine (1-18:1, 2-16:1) => cardiolipin (1-16:1, 2-18:1, 3-16:1, 4-16:1) + 1-acylglycerophosphocholine (18:1) | mitochondrial membrane | 2.3.1.23 | TAZ1 [C5DJ90_LACTC] | -
MLCL (1-16:1, 2-18:1, 4-16:1):PC (1-18:1, 2-16:1) acyltransferase, mitochondrial membrane (reversible) | cardiolipin (1-16:1, 2-18:1, 3-16:1, 4-16:1) + 1-acylglycerophosphocholine (18:1) => monolysocardiolipin (1-16:1, 2-18:1, 4-16:1) + phosphatidylcholine (1-18:1, 2-16:1) | mitochondrial membrane | 2.3.1.23 | TAZ1 [C5DJ90_LACTC] | -
MLCL (1-16:1, 2-18:1, 4-16:1):PC (1-16:0, 2-18:1) acyltransferase, mitochondrial membrane | monolysocardiolipin (1-16:1, 2-18:1, 4-16:1) + phosphatidylcholine (1-16:0, 2-18:1) => cardiolipin (1-16:1, 2-18:1, 3-18:1, 4-16:1) + 1-acylglycerophosphocholine (16:0) | mitochondrial membrane | 2.3.1.23 | TAZ1 [C5DJ90_LACTC] | -
MLCL (2-18:1, 3-18:1, 4-16:1):PC (1-16:0, 2-16:1) acyltransferase, mitochondrial membrane (reversible) | cardiolipin (1-16:1, 2-18:1, 3-18:1, 4-16:1) + 1-acylglycerophosphocholine (16:0) => monolysocardiolipin (2-18:1, 3-18:1, 4-16:1) + phosphatidylcholine (1-16:0, 2-16:1) | mitochondrial membrane | 2.3.1.23 | TAZ1 [C5DJ90_LACTC] | -
MLCL (2-18:1, 3-18:1, 4-16:1):PC (1-16:0, 2-16:1) acyltransferase, mitochondrial membrane | monolysocardiolipin (2-18:1, 3-18:1, 4-16:1) + phosphatidylcholine (1-16:0, 2-16:1) => cardiolipin (1-16:1, 2-18:1, 3-18:1, 4-16:1) + 1-acylglycerophosphocholine (16:0) | mitochondrial membrane | 2.3.1.23 | TAZ1 [C5DJ90_LACTC] | -
MLCL (2-18:1, 3-18:1, 4-16:1):PC (1-16:1, 2-16:1) acyltransferase, mitochondrial membrane (reversible) | cardiolipin (1-16:1, 2-18:1, 3-18:1, 4-16:1) + 1-acylglycerophosphocholine (16:1) => monolysocardiolipin (2-18:1, 3-18:1, 4-16:1) + phosphatidylcholine (1-16:1, 2-16:1) | mitochondrial membrane | 2.3.1.23 | TAZ1 [C5DJ90_LACTC] | -
MLCL (2-18:1, 3-18:1, 4-16:1):PC (1-16:1, 2-16:1) acyltransferase, mitochondrial membrane | monolysocardiolipin (2-18:1, 3-18:1, 4-16:1) + phosphatidylcholine (1-16:1, 2-16:1) => cardiolipin (1-16:1, 2-18:1, 3-18:1, 4-16:1) + 1-acylglycerophosphocholine (16:1) | mitochondrial membrane | 2.3.1.23 | TAZ1 [C5DJ90_LACTC] | -
MLCL (2-18:1, 3-18:1, 4-16:1):PC (1-18:0, 2-16:1) acyltransferase, mitochondrial membrane (reversible) | cardiolipin (1-16:1, 2-18:1, 3-18:1, 4-16:1) + 1-acylglycerophosphocholine (18:0) => monolysocardiolipin (2-18:1, 3-18:1, 4-16:1) + phosphatidylcholine (1-18:0, 2-16:1) | mitochondrial membrane | 2.3.1.23 | TAZ1 [C5DJ90_LACTC] | -
MLCL (2-18:1, 3-18:1, 4-16:1):PC (1-18:0, 2-16:1) acyltransferase, mitochondrial membrane | monolysocardiolipin (2-18:1, 3-18:1, 4-16:1) + phosphatidylcholine (1-18:0, 2-16:1) => cardiolipin (1-16:1, 2-18:1, 3-18:1, 4-16:1) + 1-acylglycerophosphocholine (18:0) | mitochondrial membrane | 2.3.1.23 | TAZ1 [C5DJ90_LACTC] | -
MLCL (2-18:1, 3-18:1, 4-16:1):PC (1-18:1, 2-16:1) acyltransferase, mitochondrial membrane (reversible) | cardiolipin (1-16:1, 2-18:1, 3-18:1, 4-16:1) + 1-acylglycerophosphocholine (18:1) => monolysocardiolipin (2-18:1, 3-18:1, 4-16:1) + phosphatidylcholine (1-18:1, 2-16:1) | mitochondrial membrane | 2.3.1.23 | TAZ1 [C5DJ90_LACTC] | -
MLCL (2-18:1, 3-18:1, 4-16:1):PC (1-18:1, 2-16:1) acyltransferase, mitochondrial membrane | monolysocardiolipin (2-18:1, 3-18:1, 4-16:1) + phosphatidylcholine (1-18:1, 2-16:1) => cardiolipin (1-16:1, 2-18:1, 3-18:1, 4-16:1) + 1-acylglycerophosphocholine (18:1) | mitochondrial membrane | 2.3.1.23 | TAZ1 [C5DJ90_LACTC] | -
MLCL (1-16:1, 2-18:1, 4-16:1):PC (1-16:0, 2-18:1) acyltransferase, mitochondrial membrane (reversible) | cardiolipin (1-16:1, 2-18:1, 3-18:1, 4-16:1) + 1-acylglycerophosphocholine (16:0) => monolysocardiolipin (1-16:1, 2-18:1, 4-16:1) + phosphatidylcholine (1-16:0, 2-18:1) | mitochondrial membrane | 2.3.1.23 | TAZ1 [C5DJ90_LACTC] | -
MLCL (1-16:1, 2-18:1, 4-16:1):PC (1-16:1, 2-18:1) acyltransferase, mitochondrial membrane | monolysocardiolipin (1-16:1, 2-18:1, 4-16:1) + phosphatidylcholine (1-16:1, 2-18:1) => cardiolipin (1-16:1, 2-18:1, 3-18:1, 4-16:1) + 1-acylglycerophosphocholine (16:1) | mitochondrial membrane | 2.3.1.23 | TAZ1 [C5DJ90_LACTC] | -
MLCL (1-16:1, 2-18:1, 4-16:1):PC (1-16:1, 2-18:1) acyltransferase, mitochondrial membrane (reversible) | cardiolipin (1-16:1, 2-18:1, 3-18:1, 4-16:1) + 1-acylglycerophosphocholine (16:1) => monolysocardiolipin (1-16:1, 2-18:1, 4-16:1) + phosphatidylcholine (1-16:1, 2-18:1) | mitochondrial membrane | 2.3.1.23 | TAZ1 [C5DJ90_LACTC] | -
MLCL (1-16:1, 2-18:1, 4-16:1):PC (1-18:0, 2-18:1) acyltransferase, mitochondrial membrane | monolysocardiolipin (1-16:1, 2-18:1, 4-16:1) + phosphatidylcholine (1-18:0, 2-18:1) => cardiolipin (1-16:1, 2-18:1, 3-18:1, 4-16:1) + 1-acylglycerophosphocholine (18:0) | mitochondrial membrane | 2.3.1.23 | TAZ1 [C5DJ90_LACTC] | -
MLCL (1-16:1, 2-18:1, 4-16:1):PC (1-18:0, 2-18:1) acyltransferase, mitochondrial membrane (reversible) | cardiolipin (1-16:1, 2-18:1, 3-18:1, 4-16:1) + 1-acylglycerophosphocholine (18:0) => monolysocardiolipin (1-16:1, 2-18:1, 4-16:1) + phosphatidylcholine (1-18:0, 2-18:1) | mitochondrial membrane | 2.3.1.23 | TAZ1 [C5DJ90_LACTC] | -
MLCL (1-16:1, 2-18:1, 4-16:1):PC (1-18:1, 2-18:1) acyltransferase, mitochondrial membrane | monolysocardiolipin (1-16:1, 2-18:1, 4-16:1) + phosphatidylcholine (1-18:1, 2-18:1) => cardiolipin (1-16:1, 2-18:1, 3-18:1, 4-16:1) + 1-acylglycerophosphocholine (18:1) | mitochondrial membrane | 2.3.1.23 | TAZ1 [C5DJ90_LACTC] | -
MLCL (1-16:1, 2-18:1, 4-16:1):PC (1-18:1, 2-18:1) acyltransferase, mitochondrial membrane (reversible) | cardiolipin (1-16:1, 2-18:1, 3-18:1, 4-16:1) + 1-acylglycerophosphocholine (18:1) => monolysocardiolipin (1-16:1, 2-18:1, 4-16:1) + phosphatidylcholine (1-18:1, 2-18:1) | mitochondrial membrane | 2.3.1.23 | TAZ1 [C5DJ90_LACTC] | -
MLCL (2-18:1, 3-16:0, 4-16:1):PC (1-18:1, 2-18:1) acyltransferase, mitochondrial membrane | monolysocardiolipin (2-18:1, 3-16:0, 4-16:1) + phosphatidylcholine (1-18:1, 2-18:1) => 1-acylglycerophosphocholine (18:1) + cardiolipin (1-18:1, 2-18:1, 3-16:0, 4-16:1) | mitochondrial membrane | 2.3.1.23 | TAZ1 [C5DJ90_LACTC] | -
MLCL (2-16:1, 3-16:0, 4-16:1):PC (1-18:1, 2-18:1) acyltransferase, mitochondrial membrane (reversible) | cardiolipin (1-18:1, 2-16:1, 3-16:0, 4-16:1) + 1-acylglycerophosphocholine (18:1) => monolysocardiolipin (2-16:1, 3-16:0, 4-16:1) + phosphatidylcholine (1-18:1, 2-18:1) | mitochondrial membrane | 2.3.1.23 | TAZ1 [C5DJ90_LACTC] | -
MLCL (2-18:1, 3-16:1, 4-16:1):PC (1-18:1, 2-18:1) acyltransferase, mitochondrial membrane | monolysocardiolipin (2-18:1, 3-16:1, 4-16:1) + phosphatidylcholine (1-18:1, 2-18:1) => 1-acylglycerophosphocholine (18:1) + cardiolipin (1-18:1, 2-18:1, 3-16:1, 4-16:1) | mitochondrial membrane | 2.3.1.23 | TAZ1 [C5DJ90_LACTC] | -
MLCL (2-16:1, 3-16:0, 4-18:1):PC (1-18:1, 2-18:1) acyltransferase, mitochondrial membrane (reversible) | cardiolipin (1-18:1, 2-16:1, 3-16:0, 4-18:1) + 1-acylglycerophosphocholine (18:1) => monolysocardiolipin (2-16:1, 3-16:0, 4-18:1) + phosphatidylcholine (1-18:1, 2-18:1) | mitochondrial membrane | 2.3.1.23 | TAZ1 [C5DJ90_LACTC] | -
MLCL (2-18:1, 3-18:0, 4-16:1):PC (1-18:1, 2-18:1) acyltransferase, mitochondrial membrane | monolysocardiolipin (2-18:1, 3-18:0, 4-16:1) + phosphatidylcholine (1-18:1, 2-18:1) => 1-acylglycerophosphocholine (18:1) + cardiolipin (1-18:1, 2-18:1, 3-18:0, 4-16:1) | mitochondrial membrane | 2.3.1.23 | TAZ1 [C5DJ90_LACTC] | -
MLCL (2-18:1, 3-16:0, 4-16:1):PC (1-18:1, 2-16:1) acyltransferase, mitochondrial membrane (reversible) | cardiolipin (1-16:1, 2-18:1, 3-16:0, 4-16:1) + 1-acylglycerophosphocholine (18:1) => monolysocardiolipin (2-18:1, 3-16:0, 4-16:1) + phosphatidylcholine (1-18:1, 2-16:1) | mitochondrial membrane | 2.3.1.23 | TAZ1 [C5DJ90_LACTC] | -
MLCL (2-18:1, 3-16:0, 4-16:1):PC (1-16:1, 2-16:1) acyltransferase, mitochondrial membrane | monolysocardiolipin (2-18:1, 3-16:0, 4-16:1) + phosphatidylcholine (1-16:1, 2-16:1) => cardiolipin (1-16:1, 2-18:1, 3-16:0, 4-16:1) + 1-acylglycerophosphocholine (16:1) | mitochondrial membrane | 2.3.1.23 | TAZ1 [C5DJ90_LACTC] | -
MLCL (2-18:1, 3-16:0, 4-16:1):PC (1-16:0, 2-16:1) acyltransferase, mitochondrial membrane (reversible) | cardiolipin (1-16:1, 2-18:1, 3-16:0, 4-16:1) + 1-acylglycerophosphocholine (16:0) => monolysocardiolipin (2-18:1, 3-16:0, 4-16:1) + phosphatidylcholine (1-16:0, 2-16:1) | mitochondrial membrane | 2.3.1.23 | TAZ1 [C5DJ90_LACTC] | -
MLCL (2-18:1, 3-16:0, 4-16:1):PC (1-18:0, 2-16:1) acyltransferase, mitochondrial membrane | monolysocardiolipin (2-18:1, 3-16:0, 4-16:1) + phosphatidylcholine (1-18:0, 2-16:1) => cardiolipin (1-16:1, 2-18:1, 3-16:0, 4-16:1) + 1-acylglycerophosphocholine (18:0) | mitochondrial membrane | 2.3.1.23 | TAZ1 [C5DJ90_LACTC] | -
MLCL (2-18:1, 3-16:0, 4-16:1):PC (1-16:1, 2-16:1) acyltransferase, mitochondrial membrane (reversible) | cardiolipin (1-16:1, 2-18:1, 3-16:0, 4-16:1) + 1-acylglycerophosphocholine (16:1) => monolysocardiolipin (2-18:1, 3-16:0, 4-16:1) + phosphatidylcholine (1-16:1, 2-16:1) | mitochondrial membrane | 2.3.1.23 | TAZ1 [C5DJ90_LACTC] | -
MLCL (2-18:1, 3-16:0, 4-16:1):PC (1-18:1, 2-16:1) acyltransferase, mitochondrial membrane | monolysocardiolipin (2-18:1, 3-16:0, 4-16:1) + phosphatidylcholine (1-18:1, 2-16:1) => cardiolipin (1-16:1, 2-18:1, 3-16:0, 4-16:1) + 1-acylglycerophosphocholine (18:1) | mitochondrial membrane | 2.3.1.23 | TAZ1 [C5DJ90_LACTC] | -
MLCL (2-18:1, 3-16:0, 4-16:1):PC (1-18:1, 2-18:1) acyltransferase, mitochondrial membrane (reversible) | 1-acylglycerophosphocholine (18:1) + cardiolipin (1-18:1, 2-18:1, 3-16:0, 4-16:1) => monolysocardiolipin (2-18:1, 3-16:0, 4-16:1) + phosphatidylcholine (1-18:1, 2-18:1) | mitochondrial membrane | 2.3.1.23 | TAZ1 [C5DJ90_LACTC] | -
MLCL (2-18:1, 3-16:0, 4-16:1):PC (1-16:0, 2-18:1) acyltransferase, mitochondrial membrane | monolysocardiolipin (2-18:1, 3-16:0, 4-16:1) + phosphatidylcholine (1-16:0, 2-18:1) => 1-acylglycerophosphocholine (16:0) + cardiolipin (1-18:1, 2-18:1, 3-16:0, 4-16:1) | mitochondrial membrane | 2.3.1.23 | TAZ1 [C5DJ90_LACTC] | -
MLCL (2-18:1, 3-16:0, 4-16:1):PC (1-16:0, 2-18:1) acyltransferase, mitochondrial membrane (reversible) | 1-acylglycerophosphocholine (16:0) + cardiolipin (1-18:1, 2-18:1, 3-16:0, 4-16:1) => monolysocardiolipin (2-18:1, 3-16:0, 4-16:1) + phosphatidylcholine (1-16:0, 2-18:1) | mitochondrial membrane | 2.3.1.23 | TAZ1 [C5DJ90_LACTC] | -
MLCL (2-18:1, 3-16:0, 4-16:1):PC (1-16:1, 2-18:1) acyltransferase, mitochondrial membrane | monolysocardiolipin (2-18:1, 3-16:0, 4-16:1) + phosphatidylcholine (1-16:1, 2-18:1) => 1-acylglycerophosphocholine (16:1) + cardiolipin (1-18:1, 2-18:1, 3-16:0, 4-16:1) | mitochondrial membrane | 2.3.1.23 | TAZ1 [C5DJ90_LACTC] | -
MLCL (2-18:1, 3-16:0, 4-16:1):PC (1-16:1, 2-18:1) acyltransferase, mitochondrial membrane (reversible) | 1-acylglycerophosphocholine (16:1) + cardiolipin (1-18:1, 2-18:1, 3-16:0, 4-16:1) => monolysocardiolipin (2-18:1, 3-16:0, 4-16:1) + phosphatidylcholine (1-16:1, 2-18:1) | mitochondrial membrane | 2.3.1.23 | TAZ1 [C5DJ90_LACTC] | -
MLCL (2-18:1, 3-16:1, 4-16:1):PC (1-16:1, 2-18:1) acyltransferase, mitochondrial membrane | monolysocardiolipin (2-18:1, 3-16:1, 4-16:1) + phosphatidylcholine (1-16:1, 2-18:1) => 1-acylglycerophosphocholine (16:1) + cardiolipin (1-18:1, 2-18:1, 3-16:1, 4-16:1) | mitochondrial membrane | 2.3.1.23 | TAZ1 [C5DJ90_LACTC] | -
MLCL (2-18:1, 3-16:1, 4-16:1):PC (1-16:1, 2-18:1) acyltransferase, mitochondrial membrane (reversible) | 1-acylglycerophosphocholine (16:1) + cardiolipin (1-18:1, 2-18:1, 3-16:1, 4-16:1) => monolysocardiolipin (2-18:1, 3-16:1, 4-16:1) + phosphatidylcholine (1-16:1, 2-18:1) | mitochondrial membrane | 2.3.1.23 | TAZ1 [C5DJ90_LACTC] | -
MLCL (2-18:1, 3-16:1, 4-16:1):PC (1-16:0, 2-18:1) acyltransferase, mitochondrial membrane | monolysocardiolipin (2-18:1, 3-16:1, 4-16:1) + phosphatidylcholine (1-16:0, 2-18:1) => 1-acylglycerophosphocholine (16:0) + cardiolipin (1-18:1, 2-18:1, 3-16:1, 4-16:1) | mitochondrial membrane | 2.3.1.23 | TAZ1 [C5DJ90_LACTC] | -
MLCL (2-18:1, 3-16:1, 4-16:1):PC (1-16:0, 2-18:1) acyltransferase, mitochondrial membrane (reversible) | 1-acylglycerophosphocholine (16:0) + cardiolipin (1-18:1, 2-18:1, 3-16:1, 4-16:1) => monolysocardiolipin (2-18:1, 3-16:1, 4-16:1) + phosphatidylcholine (1-16:0, 2-18:1) | mitochondrial membrane | 2.3.1.23 | TAZ1 [C5DJ90_LACTC] | -
MLCL (2-18:1, 3-16:1, 4-16:1):PC (1-18:0, 2-18:1) acyltransferase, mitochondrial membrane | monolysocardiolipin (2-18:1, 3-16:1, 4-16:1) + phosphatidylcholine (1-18:0, 2-18:1) => 1-acylglycerophosphocholine (18:0) + cardiolipin (1-18:1, 2-18:1, 3-16:1, 4-16:1) | mitochondrial membrane | 2.3.1.23 | TAZ1 [C5DJ90_LACTC] | -
MLCL (2-18:1, 3-16:0, 4-16:1):PC (1-18:0, 2-18:1) acyltransferase, mitochondrial membrane (reversible) | 1-acylglycerophosphocholine (18:0) + cardiolipin (1-18:1, 2-18:1, 3-16:0, 4-16:1) => monolysocardiolipin (2-18:1, 3-16:0, 4-16:1) + phosphatidylcholine (1-18:0, 2-18:1) | mitochondrial membrane | 2.3.1.23 | TAZ1 [C5DJ90_LACTC] | -
MLCL (2-18:1, 3-18:0, 4-16:1):PC (1-18:0, 2-18:1) acyltransferase, mitochondrial membrane | monolysocardiolipin (2-18:1, 3-18:0, 4-16:1) + phosphatidylcholine (1-18:0, 2-18:1) => 1-acylglycerophosphocholine (18:0) + cardiolipin (1-18:1, 2-18:1, 3-18:0, 4-16:1) | mitochondrial membrane | 2.3.1.23 | TAZ1 [C5DJ90_LACTC] | -
MLCL (2-18:1, 3-16:1, 4-16:1):PC (1-18:0, 2-18:1) acyltransferase, mitochondrial membrane (reversible) | 1-acylglycerophosphocholine (18:0) + cardiolipin (1-18:1, 2-18:1, 3-16:1, 4-16:1) => monolysocardiolipin (2-18:1, 3-16:1, 4-16:1) + phosphatidylcholine (1-18:0, 2-18:1) | mitochondrial membrane | 2.3.1.23 | TAZ1 [C5DJ90_LACTC] | -
MLCL (2-18:1, 3-18:1, 4-16:1):PC (1-18:0, 2-18:1) acyltransferase, mitochondrial membrane | monolysocardiolipin (2-18:1, 3-18:1, 4-16:1) + phosphatidylcholine (1-18:0, 2-18:1) => 1-acylglycerophosphocholine (18:0) + cardiolipin (1-18:1, 2-18:1, 3-18:1, 4-16:1) | mitochondrial membrane | 2.3.1.23 | TAZ1 [C5DJ90_LACTC] | -
MLCL (2-18:1, 3-18:0, 4-16:1):PC (1-18:0, 2-16:1) acyltransferase, mitochondrial membrane (reversible) | cardiolipin (1-16:1, 2-18:1, 3-18:0, 4-16:1) + 1-acylglycerophosphocholine (18:0) => monolysocardiolipin (2-18:1, 3-18:0, 4-16:1) + phosphatidylcholine (1-18:0, 2-16:1) | mitochondrial membrane | 2.3.1.23 | TAZ1 [C5DJ90_LACTC] | -
MLCL (2-18:1, 3-18:0, 4-16:1):PC (1-16:0, 2-16:1) acyltransferase, mitochondrial membrane | monolysocardiolipin (2-18:1, 3-18:0, 4-16:1) + phosphatidylcholine (1-16:0, 2-16:1) => cardiolipin (1-16:1, 2-18:1, 3-18:0, 4-16:1) + 1-acylglycerophosphocholine (16:0) | mitochondrial membrane | 2.3.1.23 | TAZ1 [C5DJ90_LACTC] | -
CL (1-16:1, 2-18:1, 3-18:0, 4-16:1) phospholipase (3-position), mitochondrial membrane | H2O + cardiolipin (1-16:1, 2-18:1, 3-18:0, 4-16:1) => H+ + stearate + monolysocardiolipin (1-16:1, 2-18:1, 4-16:1) | mitochondrial membrane | 3.5.1.- | CLD1 [C5DIN7_LACTC] | -
MLCL (2-18:1, 3-18:0, 4-16:1):PC (1-16:0, 2-16:1) acyltransferase, mitochondrial membrane (reversible) | cardiolipin (1-16:1, 2-18:1, 3-18:0, 4-16:1) + 1-acylglycerophosphocholine (16:0) => monolysocardiolipin (2-18:1, 3-18:0, 4-16:1) + phosphatidylcholine (1-16:0, 2-16:1) | mitochondrial membrane | 2.3.1.23 | TAZ1 [C5DJ90_LACTC] | -
MLCL (2-18:1, 3-18:0, 4-16:1):PC (1-16:1, 2-16:1) acyltransferase, mitochondrial membrane | monolysocardiolipin (2-18:1, 3-18:0, 4-16:1) + phosphatidylcholine (1-16:1, 2-16:1) => cardiolipin (1-16:1, 2-18:1, 3-18:0, 4-16:1) + 1-acylglycerophosphocholine (16:1) | mitochondrial membrane | 2.3.1.23 | TAZ1 [C5DJ90_LACTC] | -
MLCL (2-18:1, 3-18:0, 4-16:1):PC (1-16:1, 2-16:1) acyltransferase, mitochondrial membrane (reversible) | cardiolipin (1-16:1, 2-18:1, 3-18:0, 4-16:1) + 1-acylglycerophosphocholine (16:1) => monolysocardiolipin (2-18:1, 3-18:0, 4-16:1) + phosphatidylcholine (1-16:1, 2-16:1) | mitochondrial membrane | 2.3.1.23 | TAZ1 [C5DJ90_LACTC] | -
MLCL (2-18:1, 3-18:0, 4-16:1):PC (1-18:0, 2-16:1) acyltransferase, mitochondrial membrane | monolysocardiolipin (2-18:1, 3-18:0, 4-16:1) + phosphatidylcholine (1-18:0, 2-16:1) => cardiolipin (1-16:1, 2-18:1, 3-18:0, 4-16:1) + 1-acylglycerophosphocholine (18:0) | mitochondrial membrane | 2.3.1.23 | TAZ1 [C5DJ90_LACTC] | -
MLCL (2-18:1, 3-18:0, 4-16:1):PC (1-18:1, 2-16:1) acyltransferase, mitochondrial membrane (reversible) | cardiolipin (1-16:1, 2-18:1, 3-18:0, 4-16:1) + 1-acylglycerophosphocholine (18:1) => monolysocardiolipin (2-18:1, 3-18:0, 4-16:1) + phosphatidylcholine (1-18:1, 2-16:1) | mitochondrial membrane | 2.3.1.23 | TAZ1 [C5DJ90_LACTC] | -
MLCL (2-18:1, 3-18:0, 4-16:1):PC (1-18:1, 2-16:1) acyltransferase, mitochondrial membrane | monolysocardiolipin (2-18:1, 3-18:0, 4-16:1) + phosphatidylcholine (1-18:1, 2-16:1) => cardiolipin (1-16:1, 2-18:1, 3-18:0, 4-16:1) + 1-acylglycerophosphocholine (18:1) | mitochondrial membrane | 2.3.1.23 | TAZ1 [C5DJ90_LACTC] | -
MLCL (2-18:1, 3-16:1, 4-16:1):PC (1-18:1, 2-18:1) acyltransferase, mitochondrial membrane (reversible) | 1-acylglycerophosphocholine (18:1) + cardiolipin (1-18:1, 2-18:1, 3-16:1, 4-16:1) => monolysocardiolipin (2-18:1, 3-16:1, 4-16:1) + phosphatidylcholine (1-18:1, 2-18:1) | mitochondrial membrane | 2.3.1.23 | TAZ1 [C5DJ90_LACTC] | -
MLCL (2-18:1, 3-18:1, 4-16:1):PC (1-18:1, 2-18:1) acyltransferase, mitochondrial membrane | monolysocardiolipin (2-18:1, 3-18:1, 4-16:1) + phosphatidylcholine (1-18:1, 2-18:1) => 1-acylglycerophosphocholine (18:1) + cardiolipin (1-18:1, 2-18:1, 3-18:1, 4-16:1) | mitochondrial membrane | 2.3.1.23 | TAZ1 [C5DJ90_LACTC] | -
MLCL (2-18:1, 3-18:0, 4-16:1):PC (1-18:1, 2-18:1) acyltransferase, mitochondrial membrane (reversible) | 1-acylglycerophosphocholine (18:1) + cardiolipin (1-18:1, 2-18:1, 3-18:0, 4-16:1) => monolysocardiolipin (2-18:1, 3-18:0, 4-16:1) + phosphatidylcholine (1-18:1, 2-18:1) | mitochondrial membrane | 2.3.1.23 | TAZ1 [C5DJ90_LACTC] | -
MLCL (2-18:1, 3-18:0, 4-16:1):PC (1-16:0, 2-18:1) acyltransferase, mitochondrial membrane | monolysocardiolipin (2-18:1, 3-18:0, 4-16:1) + phosphatidylcholine (1-16:0, 2-18:1) => 1-acylglycerophosphocholine (16:0) + cardiolipin (1-18:1, 2-18:1, 3-18:0, 4-16:1) | mitochondrial membrane | 2.3.1.23 | TAZ1 [C5DJ90_LACTC] | -
MLCL (2-18:1, 3-18:0, 4-16:1):PC (1-16:0, 2-18:1) acyltransferase, mitochondrial membrane (reversible) | 1-acylglycerophosphocholine (16:0) + cardiolipin (1-18:1, 2-18:1, 3-18:0, 4-16:1) => monolysocardiolipin (2-18:1, 3-18:0, 4-16:1) + phosphatidylcholine (1-16:0, 2-18:1) | mitochondrial membrane | 2.3.1.23 | TAZ1 [C5DJ90_LACTC] | -
MLCL (2-18:1, 3-18:0, 4-16:1):PC (1-16:1, 2-18:1) acyltransferase, mitochondrial membrane | monolysocardiolipin (2-18:1, 3-18:0, 4-16:1) + phosphatidylcholine (1-16:1, 2-18:1) => 1-acylglycerophosphocholine (16:1) + cardiolipin (1-18:1, 2-18:1, 3-18:0, 4-16:1) | mitochondrial membrane | 2.3.1.23 | TAZ1 [C5DJ90_LACTC] | -
MLCL (2-18:1, 3-18:0, 4-16:1):PC (1-16:1, 2-18:1) acyltransferase, mitochondrial membrane (reversible) | 1-acylglycerophosphocholine (16:1) + cardiolipin (1-18:1, 2-18:1, 3-18:0, 4-16:1) => monolysocardiolipin (2-18:1, 3-18:0, 4-16:1) + phosphatidylcholine (1-16:1, 2-18:1) | mitochondrial membrane | 2.3.1.23 | TAZ1 [C5DJ90_LACTC] | -
MLCL (2-18:1, 3-18:1, 4-16:1):PC (1-16:1, 2-18:1) acyltransferase, mitochondrial membrane | monolysocardiolipin (2-18:1, 3-18:1, 4-16:1) + phosphatidylcholine (1-16:1, 2-18:1) => 1-acylglycerophosphocholine (16:1) + cardiolipin (1-18:1, 2-18:1, 3-18:1, 4-16:1) | mitochondrial membrane | 2.3.1.23 | TAZ1 [C5DJ90_LACTC] | -
MLCL (2-18:1, 3-18:1, 4-16:1):PC (1-16:1, 2-18:1) acyltransferase, mitochondrial membrane (reversible) | 1-acylglycerophosphocholine (16:1) + cardiolipin (1-18:1, 2-18:1, 3-18:1, 4-16:1) => monolysocardiolipin (2-18:1, 3-18:1, 4-16:1) + phosphatidylcholine (1-16:1, 2-18:1) | mitochondrial membrane | 2.3.1.23 | TAZ1 [C5DJ90_LACTC] | -
MLCL (2-18:1, 3-18:1, 4-16:1):PC (1-16:0, 2-18:1) acyltransferase, mitochondrial membrane | monolysocardiolipin (2-18:1, 3-18:1, 4-16:1) + phosphatidylcholine (1-16:0, 2-18:1) => 1-acylglycerophosphocholine (16:0) + cardiolipin (1-18:1, 2-18:1, 3-18:1, 4-16:1) | mitochondrial membrane | 2.3.1.23 | TAZ1 [C5DJ90_LACTC] | -
MLCL (2-18:1, 3-18:1, 4-16:1):PC (1-16:0, 2-18:1) acyltransferase, mitochondrial membrane (reversible) | 1-acylglycerophosphocholine (16:0) + cardiolipin (1-18:1, 2-18:1, 3-18:1, 4-16:1) => monolysocardiolipin (2-18:1, 3-18:1, 4-16:1) + phosphatidylcholine (1-16:0, 2-18:1) | mitochondrial membrane | 2.3.1.23 | TAZ1 [C5DJ90_LACTC] | -
MLCL (2-18:1, 3-16:0, 4-18:1):PC (1-16:0, 2-18:1) acyltransferase, mitochondrial membrane | monolysocardiolipin (2-18:1, 3-16:0, 4-18:1) + phosphatidylcholine (1-16:0, 2-18:1) => 1-acylglycerophosphocholine (16:0) + cardiolipin (1-18:1, 2-18:1, 3-16:0, 4-18:1) | mitochondrial membrane | 2.3.1.23 | TAZ1 [C5DJ90_LACTC] | -
MLCL (2-18:1, 3-16:0, 4-18:1):PC (1-16:0, 2-16:1) acyltransferase, mitochondrial membrane (reversible) | cardiolipin (1-16:1, 2-18:1, 3-16:0, 4-18:1) + 1-acylglycerophosphocholine (16:0) => monolysocardiolipin (2-18:1, 3-16:0, 4-18:1) + phosphatidylcholine (1-16:0, 2-16:1) | mitochondrial membrane | 2.3.1.23 | TAZ1 [C5DJ90_LACTC] | -
MLCL (2-18:1, 3-16:0, 4-18:1):PC (1-16:0, 2-16:1) acyltransferase, mitochondrial membrane | monolysocardiolipin (2-18:1, 3-16:0, 4-18:1) + phosphatidylcholine (1-16:0, 2-16:1) => cardiolipin (1-16:1, 2-18:1, 3-16:0, 4-18:1) + 1-acylglycerophosphocholine (16:0) | mitochondrial membrane | 2.3.1.23 | TAZ1 [C5DJ90_LACTC] | -
CL (1-16:1, 2-18:1, 3-16:0, 4-18:1) phospholipase (3-position), mitochondrial membrane | H2O + cardiolipin (1-16:1, 2-18:1, 3-16:0, 4-18:1) => H+ + palmitate + monolysocardiolipin (1-16:1, 2-18:1, 4-18:1) | mitochondrial membrane | 3.5.1.- | CLD1 [C5DIN7_LACTC] | -
MLCL (1-16:1, 2-18:1, 4-18:1):PC (1-16:0, 2-16:1) acyltransferase, mitochondrial membrane | monolysocardiolipin (1-16:1, 2-18:1, 4-18:1) + phosphatidylcholine (1-16:0, 2-16:1) => cardiolipin (1-16:1, 2-18:1, 3-16:1, 4-18:1) + 1-acylglycerophosphocholine (16:0) | mitochondrial membrane | 2.3.1.23 | TAZ1 [C5DJ90_LACTC] | -
MLCL (2-18:1, 3-16:1, 4-18:1):PC (1-16:0, 2-16:1) acyltransferase, mitochondrial membrane (reversible) | cardiolipin (1-16:1, 2-18:1, 3-16:1, 4-18:1) + 1-acylglycerophosphocholine (16:0) => monolysocardiolipin (2-18:1, 3-16:1, 4-18:1) + phosphatidylcholine (1-16:0, 2-16:1) | mitochondrial membrane | 2.3.1.23 | TAZ1 [C5DJ90_LACTC] | -
MLCL (2-18:1, 3-16:1, 4-18:1):PC (1-16:0, 2-16:1) acyltransferase, mitochondrial membrane | monolysocardiolipin (2-18:1, 3-16:1, 4-18:1) + phosphatidylcholine (1-16:0, 2-16:1) => cardiolipin (1-16:1, 2-18:1, 3-16:1, 4-18:1) + 1-acylglycerophosphocholine (16:0) | mitochondrial membrane | 2.3.1.23 | TAZ1 [C5DJ90_LACTC] | -
MLCL (2-18:1, 3-16:1, 4-18:1):PC (1-16:1, 2-16:1) acyltransferase, mitochondrial membrane (reversible) | cardiolipin (1-16:1, 2-18:1, 3-16:1, 4-18:1) + 1-acylglycerophosphocholine (16:1) => monolysocardiolipin (2-18:1, 3-16:1, 4-18:1) + phosphatidylcholine (1-16:1, 2-16:1) | mitochondrial membrane | 2.3.1.23 | TAZ1 [C5DJ90_LACTC] | -
MLCL (2-18:1, 3-16:1, 4-18:1):PC (1-16:1, 2-16:1) acyltransferase, mitochondrial membrane | monolysocardiolipin (2-18:1, 3-16:1, 4-18:1) + phosphatidylcholine (1-16:1, 2-16:1) => cardiolipin (1-16:1, 2-18:1, 3-16:1, 4-18:1) + 1-acylglycerophosphocholine (16:1) | mitochondrial membrane | 2.3.1.23 | TAZ1 [C5DJ90_LACTC] | -
MLCL (2-18:1, 3-16:1, 4-18:1):PC (1-18:0, 2-16:1) acyltransferase, mitochondrial membrane (reversible) | cardiolipin (1-16:1, 2-18:1, 3-16:1, 4-18:1) + 1-acylglycerophosphocholine (18:0) => monolysocardiolipin (2-18:1, 3-16:1, 4-18:1) + phosphatidylcholine (1-18:0, 2-16:1) | mitochondrial membrane | 2.3.1.23 | TAZ1 [C5DJ90_LACTC] | -
MLCL (2-18:1, 3-16:1, 4-18:1):PC (1-18:0, 2-16:1) acyltransferase, mitochondrial membrane | monolysocardiolipin (2-18:1, 3-16:1, 4-18:1) + phosphatidylcholine (1-18:0, 2-16:1) => cardiolipin (1-16:1, 2-18:1, 3-16:1, 4-18:1) + 1-acylglycerophosphocholine (18:0) | mitochondrial membrane | 2.3.1.23 | TAZ1 [C5DJ90_LACTC] | -
MLCL (2-18:1, 3-16:1, 4-18:1):PC (1-18:1, 2-16:1) acyltransferase, mitochondrial membrane (reversible) | cardiolipin (1-16:1, 2-18:1, 3-16:1, 4-18:1) + 1-acylglycerophosphocholine (18:1) => monolysocardiolipin (2-18:1, 3-16:1, 4-18:1) + phosphatidylcholine (1-18:1, 2-16:1) | mitochondrial membrane | 2.3.1.23 | TAZ1 [C5DJ90_LACTC] | -
MLCL (2-18:1, 3-16:1, 4-18:1):PC (1-18:1, 2-16:1) acyltransferase, mitochondrial membrane | monolysocardiolipin (2-18:1, 3-16:1, 4-18:1) + phosphatidylcholine (1-18:1, 2-16:1) => cardiolipin (1-16:1, 2-18:1, 3-16:1, 4-18:1) + 1-acylglycerophosphocholine (18:1) | mitochondrial membrane | 2.3.1.23 | TAZ1 [C5DJ90_LACTC] | -
MLCL (1-16:1, 2-18:1, 4-18:1):PC (1-16:0, 2-16:1) acyltransferase, mitochondrial membrane (reversible) | cardiolipin (1-16:1, 2-18:1, 3-16:1, 4-18:1) + 1-acylglycerophosphocholine (16:0) => monolysocardiolipin (1-16:1, 2-18:1, 4-18:1) + phosphatidylcholine (1-16:0, 2-16:1) | mitochondrial membrane | 2.3.1.23 | TAZ1 [C5DJ90_LACTC] | -
MLCL (1-16:1, 2-18:1, 4-18:1):PC (1-16:1, 2-16:1) acyltransferase, mitochondrial membrane | monolysocardiolipin (1-16:1, 2-18:1, 4-18:1) + phosphatidylcholine (1-16:1, 2-16:1) => cardiolipin (1-16:1, 2-18:1, 3-16:1, 4-18:1) + 1-acylglycerophosphocholine (16:1) | mitochondrial membrane | 2.3.1.23 | TAZ1 [C5DJ90_LACTC] | -
MLCL (1-16:1, 2-18:1, 4-18:1):PC (1-16:1, 2-16:1) acyltransferase, mitochondrial membrane (reversible) | cardiolipin (1-16:1, 2-18:1, 3-16:1, 4-18:1) + 1-acylglycerophosphocholine (16:1) => monolysocardiolipin (1-16:1, 2-18:1, 4-18:1) + phosphatidylcholine (1-16:1, 2-16:1) | mitochondrial membrane | 2.3.1.23 | TAZ1 [C5DJ90_LACTC] | -
MLCL (1-16:1, 2-18:1, 4-18:1):PC (1-18:0, 2-16:1) acyltransferase, mitochondrial membrane | monolysocardiolipin (1-16:1, 2-18:1, 4-18:1) + phosphatidylcholine (1-18:0, 2-16:1) => cardiolipin (1-16:1, 2-18:1, 3-16:1, 4-18:1) + 1-acylglycerophosphocholine (18:0) | mitochondrial membrane | 2.3.1.23 | TAZ1 [C5DJ90_LACTC] | -
MLCL (1-16:1, 2-18:1, 4-18:1):PC (1-18:0, 2-16:1) acyltransferase, mitochondrial membrane (reversible) | cardiolipin (1-16:1, 2-18:1, 3-16:1, 4-18:1) + 1-acylglycerophosphocholine (18:0) => monolysocardiolipin (1-16:1, 2-18:1, 4-18:1) + phosphatidylcholine (1-18:0, 2-16:1) | mitochondrial membrane | 2.3.1.23 | TAZ1 [C5DJ90_LACTC] | -
MLCL (1-16:1, 2-18:1, 4-18:1):PC (1-18:1, 2-16:1) acyltransferase, mitochondrial membrane | monolysocardiolipin (1-16:1, 2-18:1, 4-18:1) + phosphatidylcholine (1-18:1, 2-16:1) => cardiolipin (1-16:1, 2-18:1, 3-16:1, 4-18:1) + 1-acylglycerophosphocholine (18:1) | mitochondrial membrane | 2.3.1.23 | TAZ1 [C5DJ90_LACTC] | -
MLCL (1-16:1, 2-18:1, 4-18:1):PC (1-18:1, 2-16:1) acyltransferase, mitochondrial membrane (reversible) | cardiolipin (1-16:1, 2-18:1, 3-16:1, 4-18:1) + 1-acylglycerophosphocholine (18:1) => monolysocardiolipin (1-16:1, 2-18:1, 4-18:1) + phosphatidylcholine (1-18:1, 2-16:1) | mitochondrial membrane | 2.3.1.23 | TAZ1 [C5DJ90_LACTC] | -
MLCL (1-16:1, 2-18:1, 4-18:1):PC (1-16:0, 2-18:1) acyltransferase, mitochondrial membrane | monolysocardiolipin (1-16:1, 2-18:1, 4-18:1) + phosphatidylcholine (1-16:0, 2-18:1) => 1-acylglycerophosphocholine (16:0) + cardiolipin (1-16:1, 2-18:1, 3-18:1, 4-18:1) | mitochondrial membrane | 2.3.1.23 | TAZ1 [C5DJ90_LACTC] | -
MLCL (2-18:1, 3-16:0, 4-18:1):PC (1-16:0, 2-18:1) acyltransferase, mitochondrial membrane (reversible) | 1-acylglycerophosphocholine (16:0) + cardiolipin (1-18:1, 2-18:1, 3-16:0, 4-18:1) => monolysocardiolipin (2-18:1, 3-16:0, 4-18:1) + phosphatidylcholine (1-16:0, 2-18:1) | mitochondrial membrane | 2.3.1.23 | TAZ1 [C5DJ90_LACTC] | -
MLCL (2-18:1, 3-16:0, 4-18:1):PC (1-16:1, 2-16:1) acyltransferase, mitochondrial membrane | monolysocardiolipin (2-18:1, 3-16:0, 4-18:1) + phosphatidylcholine (1-16:1, 2-16:1) => cardiolipin (1-16:1, 2-18:1, 3-16:0, 4-18:1) + 1-acylglycerophosphocholine (16:1) | mitochondrial membrane | 2.3.1.23 | TAZ1 [C5DJ90_LACTC] | -
MLCL (2-18:1, 3-16:0, 4-18:1):PC (1-16:1, 2-16:1) acyltransferase, mitochondrial membrane (reversible) | cardiolipin (1-16:1, 2-18:1, 3-16:0, 4-18:1) + 1-acylglycerophosphocholine (16:1) => monolysocardiolipin (2-18:1, 3-16:0, 4-18:1) + phosphatidylcholine (1-16:1, 2-16:1) | mitochondrial membrane | 2.3.1.23 | TAZ1 [C5DJ90_LACTC] | -
MLCL (2-18:1, 3-16:0, 4-18:1):PC (1-18:0, 2-16:1) acyltransferase, mitochondrial membrane | monolysocardiolipin (2-18:1, 3-16:0, 4-18:1) + phosphatidylcholine (1-18:0, 2-16:1) => cardiolipin (1-16:1, 2-18:1, 3-16:0, 4-18:1) + 1-acylglycerophosphocholine (18:0) | mitochondrial membrane | 2.3.1.23 | TAZ1 [C5DJ90_LACTC] | -
MLCL (2-18:1, 3-16:0, 4-18:1):PC (1-18:0, 2-16:1) acyltransferase, mitochondrial membrane (reversible) | cardiolipin (1-16:1, 2-18:1, 3-16:0, 4-18:1) + 1-acylglycerophosphocholine (18:0) => monolysocardiolipin (2-18:1, 3-16:0, 4-18:1) + phosphatidylcholine (1-18:0, 2-16:1) | mitochondrial membrane | 2.3.1.23 | TAZ1 [C5DJ90_LACTC] | -
MLCL (2-18:1, 3-16:0, 4-18:1):PC (1-18:1, 2-16:1) acyltransferase, mitochondrial membrane | monolysocardiolipin (2-18:1, 3-16:0, 4-18:1) + phosphatidylcholine (1-18:1, 2-16:1) => cardiolipin (1-16:1, 2-18:1, 3-16:0, 4-18:1) + 1-acylglycerophosphocholine (18:1) | mitochondrial membrane | 2.3.1.23 | TAZ1 [C5DJ90_LACTC] | -
MLCL (2-18:1, 3-16:0, 4-18:1):PC (1-18:1, 2-16:1) acyltransferase, mitochondrial membrane (reversible) | cardiolipin (1-16:1, 2-18:1, 3-16:0, 4-18:1) + 1-acylglycerophosphocholine (18:1) => monolysocardiolipin (2-18:1, 3-16:0, 4-18:1) + phosphatidylcholine (1-18:1, 2-16:1) | mitochondrial membrane | 2.3.1.23 | TAZ1 [C5DJ90_LACTC] | -
MLCL (2-18:1, 3-16:0, 4-18:1):PC (1-16:1, 2-18:1) acyltransferase, mitochondrial membrane | monolysocardiolipin (2-18:1, 3-16:0, 4-18:1) + phosphatidylcholine (1-16:1, 2-18:1) => 1-acylglycerophosphocholine (16:1) + cardiolipin (1-18:1, 2-18:1, 3-16:0, 4-18:1) | mitochondrial membrane | 2.3.1.23 | TAZ1 [C5DJ90_LACTC] | -
MLCL (2-18:1, 3-16:0, 4-18:1):PC (1-16:1, 2-18:1) acyltransferase, mitochondrial membrane (reversible) | 1-acylglycerophosphocholine (16:1) + cardiolipin (1-18:1, 2-18:1, 3-16:0, 4-18:1) => monolysocardiolipin (2-18:1, 3-16:0, 4-18:1) + phosphatidylcholine (1-16:1, 2-18:1) | mitochondrial membrane | 2.3.1.23 | TAZ1 [C5DJ90_LACTC] | -
MLCL (2-18:1, 3-16:0, 4-18:1):PC (1-18:0, 2-18:1) acyltransferase, mitochondrial membrane | monolysocardiolipin (2-18:1, 3-16:0, 4-18:1) + phosphatidylcholine (1-18:0, 2-18:1) => 1-acylglycerophosphocholine (18:0) + cardiolipin (1-18:1, 2-18:1, 3-16:0, 4-18:1) | mitochondrial membrane | 2.3.1.23 | TAZ1 [C5DJ90_LACTC] | -
MLCL (2-18:1, 3-18:0, 4-16:1):PC (1-18:0, 2-18:1) acyltransferase, mitochondrial membrane (reversible) | 1-acylglycerophosphocholine (18:0) + cardiolipin (1-18:1, 2-18:1, 3-18:0, 4-16:1) => monolysocardiolipin (2-18:1, 3-18:0, 4-16:1) + phosphatidylcholine (1-18:0, 2-18:1) | mitochondrial membrane | 2.3.1.23 | TAZ1 [C5DJ90_LACTC] | -
MLCL (2-18:1, 3-16:1, 4-18:1):PC (1-18:0, 2-18:1) acyltransferase, mitochondrial membrane | monolysocardiolipin (2-18:1, 3-16:1, 4-18:1) + phosphatidylcholine (1-18:0, 2-18:1) => 1-acylglycerophosphocholine (18:0) + cardiolipin (1-18:1, 2-18:1, 3-16:1, 4-18:1) | mitochondrial membrane | 2.3.1.23 | TAZ1 [C5DJ90_LACTC] | -
MLCL (2-18:1, 3-18:1, 4-16:1):PC (1-18:0, 2-18:1) acyltransferase, mitochondrial membrane (reversible) | 1-acylglycerophosphocholine (18:0) + cardiolipin (1-18:1, 2-18:1, 3-18:1, 4-16:1) => monolysocardiolipin (2-18:1, 3-18:1, 4-16:1) + phosphatidylcholine (1-18:0, 2-18:1) | mitochondrial membrane | 2.3.1.23 | TAZ1 [C5DJ90_LACTC] | -
MLCL (1-16:0, 2-16:1, 4-16:1):PC (1-18:0, 2-18:1) acyltransferase, mitochondrial membrane | monolysocardiolipin (1-16:0, 2-16:1, 4-16:1) + phosphatidylcholine (1-18:0, 2-18:1) => cardiolipin (1-16:0, 2-16:1, 3-18:1, 4-16:1) + 1-acylglycerophosphocholine (18:0) | mitochondrial membrane | 2.3.1.23 | TAZ1 [C5DJ90_LACTC] | -
CL (1-16:0, 2-16:1, 3-18:1, 4-16:1) phospholipase (1-position), mitochondrial membrane | H2O + cardiolipin (1-16:0, 2-16:1, 3-18:1, 4-16:1) => H+ + palmitate + monolysocardiolipin (2-16:1, 3-18:1, 4-16:1) | mitochondrial membrane | 3.5.1.- | CLD1 [C5DIN7_LACTC] | -
MLCL (1-16:0, 2-16:1, 4-16:1):PC (1-16:0, 2-18:1) acyltransferase, mitochondrial membrane (reversible) | cardiolipin (1-16:0, 2-16:1, 3-18:1, 4-16:1) + 1-acylglycerophosphocholine (16:0) => monolysocardiolipin (1-16:0, 2-16:1, 4-16:1) + phosphatidylcholine (1-16:0, 2-18:1) | mitochondrial membrane | 2.3.1.23 | TAZ1 [C5DJ90_LACTC] | -
MLCL (1-16:0, 2-16:1, 4-16:1):PC (1-16:0, 2-16:1) acyltransferase, mitochondrial membrane | monolysocardiolipin (1-16:0, 2-16:1, 4-16:1) + phosphatidylcholine (1-16:0, 2-16:1) => cardiolipin (1-16:0, 2-16:1, 3-16:1, 4-16:1) + 1-acylglycerophosphocholine (16:0) | mitochondrial membrane | 2.3.1.23 | TAZ1 [C5DJ90_LACTC] | -
CL (1-16:0, 2-16:1, 3-16:1, 4-16:1) phospholipase (1-position), mitochondrial membrane | H2O + cardiolipin (1-16:0, 2-16:1, 3-16:1, 4-16:1) => H+ + palmitate + monolysocardiolipin (2-16:1, 3-16:1, 4-16:1) | mitochondrial membrane | 3.5.1.- | CLD1 [C5DIN7_LACTC] | -

Subsystem: Glycerophospholipid metabolism